# Hcn4
Organism: Rattus norvegicus (translated from human by orthology)
Identifier: A0A8I5ZPZ1

Regulation collected from pathway and interaction resources:
Src (Proto-oncogene tyrosine-protein kinase Src) activates Hcn4 [PhosphoSite, SIGNOR, iPTMnet; PMID 17977941]
Signalling regulators without a cited paper, each activates Hcn4: Kcne2 [Wang]
Signalling regulators without a cited paper, each acts on Hcn4: Prkaca [iPTMnet]
Mef2c induces transcription of Hcn4 [Pavlidis2021; PMID 23085412]
Sp1 (Transcription factor Sp1) induces transcription of Hcn4 [GEREDB, TRRUST, DoRothEA confidence D; PMID 19471099]
Binding partners, no direction known: Abl1 [DOMINO, SPIKE; PMID 17474147]; Fyn [DOMINO, SPIKE; PMID 17474147]; Hcn1 [HINT, IntAct; PMID 33961781, 37207277]; Hcn2 [HINT, HPRD; PMID 12928435, 33961781]; Hcn4 [DIP, HINT, IntAct; PMID 24776929, 22006928]